Organism: Nitrospira lenta. Proteins placed by automatic annotation (unreviewed entries).

Sub-pathway: L-threonine from L-aspartate
Step 1 of 5: aspartate kinase (EC 2.7.2.4). Genes: lysC (NITLEN_20512, A0A330L6R8)
  L-aspartate + ATP = 4-phospho-L-aspartate + ADP [RHEA:23776]
Step 2 of 5: aspartate-semialdehyde dehydrogenase (EC 1.2.1.11). Genes: asd (NITLEN_10492, A0A330L905)
  L-aspartate 4-semialdehyde + phosphate + NADP(+) = 4-phospho-L-aspartate + NADPH + H(+) [RHEA:24284]
Step 3 of 5: homoserine dehydrogenase (EC 1.1.1.3). Genes: hom (NITLEN_20508, A0A330L4W3)
  L-homoserine + NADP(+) = L-aspartate 4-semialdehyde + NADPH + H(+) [RHEA:15761]
Step 5 of 5: threonine synthase (EC 4.2.3.1). Genes: thrC (NITLEN_20509, A0A330LD08)
  O-phospho-L-homoserine + H2O = L-threonine + phosphate [RHEA:10840]

Pathway: L-threonine biosynthesis (amino-acid biosynthesis) in Nitrospira lenta.
